Coenzyme F420 biosynthesis in Natronorubrum sulfidifaciens JCM 14089

Class: Cofactor biosynthesis. Proteins placed by automatic annotation (unreviewed entries).

Member: coenzyme F420-1:gamma-L-glutamate ligase (EC 6.3.2.34); coenzyme F420-0:L-glutamate ligase (EC 6.3.2.31). Genes: cofE (C495_08490, L9W6J5)
  oxidized coenzyme F420-1 + GTP + L-glutamate = oxidized coenzyme F420-2 + GDP + phosphate + H(+) [RHEA:30523]
  oxidized coenzyme F420-0 + GTP + L-glutamate = oxidized coenzyme F420-1 + GDP + phosphate + H(+) [RHEA:30555]
Member: 2-phospho-L-lactate guanylyltransferase (EC 2.7.7.68). Genes: cofC (C495_09984, L9W4F8)
  (2S)-2-phospholactate + GTP + H(+) = (2S)-lactyl-2-diphospho-5'-guanosine + diphosphate [RHEA:63424]
Member: 2-phospho-L-lactate transferase (EC 2.7.8.28). Genes: cofD (C495_14917, L9VZI5)
  (2S)-lactyl-2-diphospho-5'-guanosine + 7,8-didemethyl-8-hydroxy-5-deazariboflavin = oxidized coenzyme F420-0 + GMP + H(+) [RHEA:63444]
